Organism: Candidatus Macondimonas diazotrophica. Proteins placed by automatic annotation (unreviewed entries).

Sub-pathway: sn-glycerol 3-phosphate from glycerol
Step 1 of 1: glycerol kinase (EC 2.7.1.30). Genes: glpK (E4680_07910, A0A4Z0F9U5)
  glycerol + ATP = sn-glycerol 3-phosphate + ADP + H(+) [RHEA:21644]

Pathway: glycerol degradation via glycerol kinase pathway (polyol metabolism) in Candidatus Macondimonas diazotrophica.
